Phf11b
Organism: Mus musculus (translated from human by orthology)
Evidence: text mining, prediction, high-throughput screens or automatic expansion of pathway diagrams; not curated as such by hand
Identifier: B4XVQ1

Text-mined or predicted regulation:
Rel induces transcription of Phf11b [ExTRI; PMID 18245482]
Transcription factors without a cited paper, each regulates transcription of Phf11b: Cebpa, Ctcf, Esr1, Ets1, Foxa1, Foxp1, Gata2, Gata3, Stat1, Tfap2c [PAZAR, DoRothEA confidence D]